A KEGG organism pathway
Organism: Peribacillus butanolivorans (Prokaryotes > Bacteria > Bacilli > Peribacillus)
Projected from a reference pathway through KEGG orthologs, so not all of it need apply to this organism.

Reaction sequence 1
(1) Propanoyl-CoA => (S)-Methylmalonyl-CoA. ATP + Propanoyl-CoA + HCO3- <=> ADP + Orthophosphate + (S)-Methylmalonyl-CoA (R01859, EC 6.4.1.3). Catalysed by propionyl-CoA carboxylase beta subunit: DTO10_02855.
(2) (S)-Methylmalonyl-CoA <=> (R)-Methylmalonyl-CoA. (R)-Methylmalonyl-CoA <=> (S)-Methylmalonyl-CoA (R02765, EC 5.1.99.1). Catalysed by methylmalonyl-CoA/ethylmalonyl-CoA epimerase: mce (DTO10_02860).
(3) (R)-Methylmalonyl-CoA <=> Succinyl-CoA (R00833, EC 5.4.99.2). Catalysed by methylmalonyl-CoA mutase: DTO10_02900, DTO10_02905.

Further reactions
* Propanoyl-CoA <=> Propenoyl-CoA. Electron-transferring flavoprotein + Propanoyl-CoA <=> Reduced electron-transferring flavoprotein + Propenoyl-CoA (R04432, EC 1.3.8.1). Catalysed by butyryl-CoA dehydrogenase: DTO10_10905, DTO10_17600, DTO10_25000.
* Propenoyl-CoA <=> 3-Hydroxypropionyl-CoA. 3-Hydroxypropionyl-CoA <=> Propenoyl-CoA + H2O (R03045, EC 4.2.1.17). Catalysed by enoyl-CoA hydratase: DTO10_17440.
* 3-Oxopropanoate => Acetyl-CoA. 3-Oxopropanoate + CoA + NAD+ <=> Acetyl-CoA + CO2 + NADH + H+ (R00705, EC 1.2.1.18, 1.2.1.27). Catalysed by malonate-semialdehyde dehydrogenase (acetylating) / methylmalonate-semialdehyde dehydrogenase: mmsA (DTO10_00530), mmsA (DTO10_15980), mmsA (DTO10_26015).
* 3-Oxopropanoate => Acetyl-CoA. 3-Oxopropanoate + CoA + NADP+ <=> Acetyl-CoA + CO2 + NADPH + H+ (R00706, EC 1.2.1.18). Catalysed by malonate-semialdehyde dehydrogenase (acetylating) / methylmalonate-semialdehyde dehydrogenase: mmsA.
* Oxaloacetate + Propanoyl-CoA <=> 2-Methylcitrate. 2-Methylcitrate + CoA <=> Propanoyl-CoA + Oxaloacetate + H2O (R00931, EC 2.3.3.5). Catalysed by 2-methylcitrate synthase: DTO10_05040.
* (Z)-But-2-ene-1,2,3-tricarboxylate <=> (2S,3R)-3-Hydroxybutane-1,2,3-tricarboxylate. (2S,3R)-3-Hydroxybutane-1,2,3-tricarboxylate <=> (Z)-But-2-ene-1,2,3-tricarboxylate + H2O (R04425, EC 4.2.1.99). Catalysed by aconitate hydratase A / 2-methylisocitrate dehydratase: acnA (DTO10_24150).
* (2S,3R)-3-Hydroxybutane-1,2,3-tricarboxylate <=> Succinate. (2S,3R)-3-Hydroxybutane-1,2,3-tricarboxylate <=> Pyruvate + Succinate (R00409, EC 4.1.3.30). Catalysed by isocitrate/methylisocitrate lyase: DTO10_05055.
* Propanoyl-CoA <=> Propionyladenylate. Propionyladenylate + CoA <=> AMP + Propanoyl-CoA (R00926, EC 6.2.1.1). Catalysed by acetyl-CoA synthetase: DTO10_05255, DTO10_05315.
* Propionyladenylate <=> Propanoate. ATP + Propanoate <=> Diphosphate + Propionyladenylate (R01354, EC 6.2.1.1). Catalysed by acetyl-CoA synthetase: DTO10_05255, DTO10_05315.
* Propanoate <=> Propanoyl-CoA. ATP + Propanoate + CoA <=> ADP + Orthophosphate + Propanoyl-CoA (R00920, EC 6.2.1.13). Catalysed by acetate---CoA ligase (ADP-forming): DTO10_26755.
* Propanoyl phosphate <=> Propanoyl-CoA. Propanoyl-CoA + Orthophosphate <=> Propanoyl phosphate + CoA (R00921, EC 2.3.1.8). Catalysed by phosphate acetyltransferase: pta (DTO10_11005).
* Thiamin diphosphate + 2-Oxobutanoate => 2-(alpha-Hydroxypropyl)thiamine diphosphate. 2-Oxobutanoate + Thiamin diphosphate <=> 2-(alpha-Hydroxypropyl)thiamine diphosphate + CO2 (R10996, EC 1.2.4.4). Catalysed by 2-oxoisovalerate dehydrogenase E1 component subunit alpha: DTO10_02920, pdhA (DTO10_17760), DTO10_23620; 2-oxoisovalerate dehydrogenase E1 component subunit beta: DTO10_02915, DTO10_17765, DTO10_23625.
* 2-(alpha-Hydroxypropyl)thiamine diphosphate + Enzyme N6-(lipoyl)lysine <=> Enzyme N6-(S-propyldihydrolipoyl)lysine + Thiamin diphosphate (R10997, EC 1.2.4.4). Catalysed by 2-oxoisovalerate dehydrogenase E1 component subunit alpha: DTO10_02920, pdhA, DTO10_23620; 2-oxoisovalerate dehydrogenase E1 component subunit beta: DTO10_02915, DTO10_17765, DTO10_23625.
* Enzyme N6-(S-propyldihydrolipoyl)lysine => Enzyme N6-(dihydrolipoyl)lysine + Propanoyl-CoA. Propanoyl-CoA + Enzyme N6-(dihydrolipoyl)lysine <=> CoA + Enzyme N6-(S-propyldihydrolipoyl)lysine (R10998, EC 2.3.1.168). Catalysed by 2-oxoisovalerate dehydrogenase E2 component (dihydrolipoyl transacylase): DTO10_02910, DTO10_17770, DTO10_23630.
* Enzyme N6-(dihydrolipoyl)lysine => Enzyme N6-(lipoyl)lysine. Enzyme N6-(dihydrolipoyl)lysine + NAD+ <=> Enzyme N6-(lipoyl)lysine + NADH + H+ (R07618, EC 1.8.1.4). Catalysed by dihydrolipoyl dehydrogenase: lpdA (DTO10_02925), lpdA (DTO10_17775), lpdA (DTO10_19720), lpdA (DTO10_25295), lpdA (DTO10_26155).
* Propanoate <=> Propanoyl phosphate. ATP + Propanoate <=> ADP + Propanoyl phosphate (R01353, EC 2.7.2.1). Catalysed by acetate kinase: DTO10_05175.
* Propenoyl-CoA => Propanoyl-CoA. Propanoyl-CoA + NADP+ <=> Propenoyl-CoA + NADPH + H+ (R00919, EC 1.3.1.-). Catalysed by acrylyl-CoA reductase (NADPH): DTO10_08955.
* Acetyl-CoA => Malonyl-CoA. ATP + Acetyl-CoA + HCO3- <=> ADP + Orthophosphate + Malonyl-CoA (R00742, EC 6.4.1.2). Catalysed by acetyl-CoA carboxylase, biotin carboxylase subunit: accC (DTO10_03015), DTO10_16095, DTO10_24580; acetyl-CoA carboxylase carboxyl transferase subunit alpha: accA (DTO10_05080); acetyl-CoA carboxylase carboxyl transferase subunit beta: DTO10_05085; acetyl-CoA carboxylase biotin carboxyl carrier protein: accB (DTO10_03020), DTO10_16090, DTO10_24585.
* (S)-Methylmalonate semialdehyde => Propanoyl-CoA. (S)-Methylmalonate semialdehyde + CoA + NAD+ <=> Propanoyl-CoA + CO2 + NADH + H+ (R00935, EC 1.2.1.27). Catalysed by malonate-semialdehyde dehydrogenase (acetylating) / methylmalonate-semialdehyde dehydrogenase: mmsA.
* Succinate <=> Succinyl-CoA. ATP + Succinate + CoA <=> ADP + Orthophosphate + Succinyl-CoA (R00405, EC 6.2.1.5). Catalysed by succinyl-CoA synthetase alpha subunit: DTO10_20520; succinyl-CoA synthetase beta subunit: DTO10_20515.
* Glycerone phosphate => Methylglyoxal. Glycerone phosphate <=> Methylglyoxal + Orthophosphate (R01016, EC 4.2.3.3). Catalysed by methylglyoxal synthase: DTO10_02200.
* (S)-Lactaldehyde <=> Methylglyoxal. (S)-Lactaldehyde + NADP+ <=> Methylglyoxal + NADPH + H+ (R02260, EC 1.1.1.283). Catalysed by methylglyoxal/glyoxal reductase: DTO10_05740, DTO10_17110.

The pathway described above: Propanoate metabolism - Peribacillus butanolivorans
KEGG pathway pbut00640
Class: Metabolism > Carbohydrate metabolism
